# Protein degradation > 26S proteasome > regulatory particle > non-ATPase subunits > RPN11 regulatory component

Organism: Cyanidioschyzon merolae
Source: MapMan bin assignment (Mercator4 X4, Ensembl Plants 39)

Genes assigned to this bin (1):
- CYME_CMC013C (26S proteasome regulatory subunit RPN11)

Identifier: 19.2.2.2.10
Parent bin: Protein degradation > 26S proteasome > regulatory particle > non-ATPase subunits
